Pyrimidine metabolism - Pediococcus acidilactici
KEGG pathway paci00240
Organism: Pediococcus acidilactici (Prokaryotes > Bacteria > Bacilli > Pediococcus)
Derived from the reference map by orthology, which does not show that the pathway is active here.
Class: Metabolism > Nucleotide metabolism

[Pyrimidine deoxyribonucleotide biosynthesis, UDP => dTTP (module M00938, complete in this genome)]
Step 1: UDP => dUDP. dUDP + Thioredoxin disulfide + H2O <=> Thioredoxin + UDP (R02018, EC 1.17.4.1). Catalysed by ribonucleoside-diphosphate reductase alpha chain: A4V11_04850; ribonucleoside-diphosphate reductase beta chain: A4V11_04855.
Step 2: dUDP <=> dUTP. ATP + dUDP <=> ADP + dUTP (R02331, EC 2.7.4.6). Catalysed by nucleoside-diphosphate kinase: A4V11_02060, A4V11_05710.
Step 3: dUTP => dUMP. dUTP + H2O <=> dUMP + Diphosphate (R02100, EC 3.6.1.23). Catalysed by dUTP diphosphatase: A4V11_04925.
Step 4: dUMP => dTMP. dUMP + 5,10-Methylenetetrahydrofolate <=> Dihydrofolate + dTMP (R02101, EC 2.1.1.45). Catalysed by thymidylate synthase: A4V11_02175.
Step 5: dTMP => dTDP. ATP + dTMP <=> ADP + dTDP (R02094, EC 2.7.4.9). Catalysed by dTMP kinase: A4V11_04810.
Step 6: dTDP <=> dTTP. ATP + dTDP <=> ADP + dTTP (R02093, EC 2.7.4.6). Catalysed by nucleoside-diphosphate kinase: A4V11_02060, A4V11_05710.

[Pyrimidine ribonucleotide biosynthesis, UMP => UDP/UTP,CDP/CTP (module M00052, complete in this genome)]
Step 1: UMP <=> UDP. ATP + UMP <=> ADP + UDP (R00158, EC 2.7.4.22). Catalysed by uridylate kinase: pyrH (A4V11_01335).
Step 2: UDP <=> UTP. ATP + UDP <=> ADP + UTP (R00156, EC 2.7.4.6). Catalysed by nucleoside-diphosphate kinase: A4V11_02060, A4V11_05710.
Step 3: UTP => CTP. ATP + UTP + Ammonia <=> ADP + Orthophosphate + CTP (R00571, EC 6.3.4.2). Catalysed by CTP synthase: A4V11_05275. Alternatively: ATP + UTP + L-Glutamine + H2O <=> ADP + Orthophosphate + CTP + L-Glutamate (R00573, EC 6.3.4.2). Catalysed by CTP synthase: A4V11_05275.
Step 4: CTP <=> CDP. ATP + CDP <=> ADP + CTP (R00570, EC 2.7.4.6). Catalysed by nucleoside-diphosphate kinase: A4V11_02060, A4V11_05710.

[Deoxyribonucleotide biosynthesis, ADP/GDP/CDP/UDP => dATP/dGTP/dCTP/dUTP (module M00053, complete in this genome)]
Step 1: ADP => dADP. dADP + Thioredoxin disulfide + H2O <=> Thioredoxin + ADP (R02017, EC 1.17.4.1). Catalysed by ribonucleoside-diphosphate reductase alpha chain: A4V11_04850; ribonucleoside-diphosphate reductase beta chain: A4V11_04855.
Step 2: dADP => dATP. ATP + dADP <=> ADP + dATP (R01137, EC 2.7.4.6). Catalysed by nucleoside-diphosphate kinase: A4V11_02060, A4V11_05710.
Step 3: New starting compound: GDP => dGDP. dGDP + Thioredoxin disulfide + H2O <=> GDP + Thioredoxin (R02019, EC 1.17.4.1). Catalysed by ribonucleoside-diphosphate reductase alpha chain: A4V11_04850; ribonucleoside-diphosphate reductase beta chain: A4V11_04855.
Step 4: dGDP => dGTP. ATP + dGDP <=> ADP + dGTP (R01857, EC 2.7.4.6). Catalysed by nucleoside-diphosphate kinase: A4V11_02060, A4V11_05710.
Step 5: New starting compound: CDP => dCDP. dCDP + Thioredoxin disulfide + H2O <=> Thioredoxin + CDP (R02024, EC 1.17.4.1). Catalysed by ribonucleoside-diphosphate reductase alpha chain: A4V11_04850; ribonucleoside-diphosphate reductase beta chain: A4V11_04855.
Step 6: dCDP <=> dCTP. ATP + dCDP <=> ADP + dCTP (R02326, EC 2.7.4.6). Catalysed by nucleoside-diphosphate kinase: A4V11_02060, A4V11_05710.
Step 7: New starting compound: UDP => dUDP. Reaction R02018 (A4V11_04850, A4V11_04855), as in step 1 of module M00938.
Step 8: dUDP <=> dUTP. Reaction R02331 (A4V11_02060, A4V11_05710), as in step 2 of module M00938.

[De novo pyrimidine biosynthesis, glutamine (+ PRPP) => UMP (module M00051, partly present)]
Step 1: L-Glutamine => Carbamoyl phosphate. 2 ATP + L-Glutamine + HCO3- + H2O <=> 2 ADP + Orthophosphate + L-Glutamate + Carbamoyl phosphate (R00575, EC 6.3.5.5). Catalysed by carbamoyl-phosphate synthase large subunit: A4V11_08360, A4V11_01645; carbamoyl-phosphate synthase small subunit: A4V11_08355, A4V11_01640.
Step 2: Carbamoyl phosphate => N-Carbamoyl-L-aspartate. Carbamoyl phosphate + L-Aspartate <=> Orthophosphate + N-Carbamoyl-L-aspartate (R01397, EC 2.1.3.2). Catalysed by aspartate carbamoyltransferase catalytic subunit: A4V11_08345.
Step 3: N-Carbamoyl-L-aspartate <=> (S)-Dihydroorotate. (S)-Dihydroorotate + H2O <=> N-Carbamoyl-L-aspartate (R01993, EC 3.5.2.3). Catalysed by dihydroorotase: A4V11_00405, A4V11_08350.
Step 4: (S)-Dihydroorotate <=> Orotate. (S)-Dihydroorotate + NAD+ <=> Orotate + H+ + NADH (R01869, EC 1.3.1.14). Catalysed by dihydroorotate dehydrogenase (NAD+) catalytic subunit: A4V11_08365.
Step 5: Orotate + 5-Phospho-alpha-D-ribose 1-diphosphate <=> Orotidine 5'-phosphate. Orotidine 5'-phosphate + Diphosphate <=> Orotate + 5-Phospho-alpha-D-ribose 1-diphosphate (R01870, EC 2.4.2.10). Catalysed by orotate phosphoribosyltransferase: A4V11_08340.
Step 6: Orotidine 5'-phosphate => UMP. Orotidine 5'-phosphate <=> UMP + CO2 (R00965, EC 4.1.1.23). Catalysed by orotidine-5'-phosphate decarboxylase: A4V11_05855.

[Further reactions]
Uracil => UMP. UMP + Diphosphate <=> Uracil + 5-Phospho-alpha-D-ribose 1-diphosphate (R00966, EC 2.4.2.9). Catalysed by uracil phosphoribosyltransferase: A4V11_03575; pyrimidine operon attenuation protein / uracil phosphoribosyltransferase: A4V11_01635.
Uridine => UMP. ATP + Uridine <=> ADP + UMP (R00964, EC 2.7.1.48). Catalysed by uridine kinase: A4V11_00875.
Uridine => UMP. UTP + Uridine <=> UDP + UMP (R00967). Catalysed by uridine kinase: A4V11_00875.
Uridine => UMP. GTP + Uridine <=> GDP + UMP (R00968, EC 2.7.1.48). Catalysed by uridine kinase: A4V11_00875.
Uridine => UMP. ITP + Uridine <=> IDP + UMP (R00970). Catalysed by uridine kinase: A4V11_00875.
Uridine <=> Uracil. Uridine + Orthophosphate <=> Uracil + alpha-D-Ribose 1-phosphate (R01876, EC 2.4.2.2). Catalysed by pyrimidine-nucleoside phosphorylase: deoA (A4V11_07660).
Uridine => UMP. dGTP + Uridine <=> dGDP + UMP (R01880). Catalysed by uridine kinase: A4V11_00875.
Uridine => UMP. dTTP + Uridine <=> dTDP + UMP (R02097). Catalysed by uridine kinase: A4V11_00875.
Uridine => UMP. dCTP + Uridine <=> dCDP + UMP (R02327). Catalysed by uridine kinase: A4V11_00875.
Uridine => UMP. dUTP + Uridine <=> dUDP + UMP (R02332). Catalysed by uridine kinase: A4V11_00875.
dUMP => dUDP. ATP + dUMP <=> ADP + dUDP (R02098, EC 2.7.4.9). Catalysed by dTMP kinase: A4V11_04810.
Deoxyuridine => dUMP. ATP + Deoxyuridine <=> ADP + dUMP (R02099, EC 2.7.1.21). Catalysed by thymidine kinase: A4V11_03600.
Deoxyuridine <=> Uracil. Deoxyuridine + Orthophosphate <=> Uracil + 2-Deoxy-D-ribose 1-phosphate (R02484, EC 2.4.2.2). Catalysed by pyrimidine-nucleoside phosphorylase: deoA.
Thymidine => dTMP. ATP + Thymidine <=> ADP + dTMP (R01567, EC 2.7.1.21). Catalysed by thymidine kinase: A4V11_03600.
Thymidine <=> Thymine + 2-Deoxy-D-ribose 1-phosphate. Thymidine + Orthophosphate <=> Thymine + 2-Deoxy-D-ribose 1-phosphate (R01570, EC 2.4.2.2). Catalysed by pyrimidine-nucleoside phosphorylase: deoA.
UTP => dUTP. UTP + Formate <=> dUTP + CO2 + H2O (R11635, EC 1.1.98.6). Catalysed by ribonucleoside-triphosphate reductase (formate): A4V11_09320.
Cytosine => Uracil. Cytosine + H2O <=> Uracil + Ammonia (R00974, EC 3.5.4.1). Catalysed by cytosine/creatinine deaminase: A4V11_07835.
Cytosine <=> Cytidine. Cytidine + Orthophosphate <=> Cytosine + alpha-D-Ribose 1-phosphate (R02296, EC 2.4.2.2). Catalysed by pyrimidine-nucleoside phosphorylase: deoA.
Cytidine => CMP. ATP + Cytidine <=> ADP + CMP (R00513, EC 2.7.1.48). Catalysed by uridine kinase: A4V11_00875.
Cytidine => CMP. UTP + Cytidine <=> UDP + CMP (R00516). Catalysed by uridine kinase: A4V11_00875.
CMP <=> CDP. ATP + CMP <=> ADP + CDP (R00512, EC 2.7.4.25). Catalysed by CMP/dCMP kinase: A4V11_02225.
dCMP => dUMP. dCMP + H2O <=> dUMP + Ammonia (R01663, EC 3.5.4.12). Catalysed by dCMP deaminase: A4V11_02685.
dCMP <=> dCDP. ATP + dCMP <=> ADP + dCDP (R01665, EC 2.7.4.25). Catalysed by CMP/dCMP kinase: A4V11_02225.
2'-Deoxy-5-hydroxymethylcytidine-5'-diphosphate => 2'-Deoxy-5-hydroxymethylcytidine-5'-triphosphate. 2'-Deoxy-5-hydroxymethylcytidine-5'-diphosphate + ATP <=> 2'-Deoxy-5-hydroxymethylcytidine-5'-triphosphate + ADP (R00139, EC 2.7.4.6). Catalysed by nucleoside-diphosphate kinase: A4V11_02060, A4V11_05710.
Cytidine => CMP. GTP + Cytidine <=> GDP + CMP (R00517, EC 2.7.1.48). Catalysed by uridine kinase: A4V11_00875.
Cytidine => CMP. dATP + Cytidine <=> dADP + CMP (R01548). Catalysed by uridine kinase: A4V11_00875.
Cytidine => CMP. dGTP + Cytidine <=> dGDP + CMP (R02091). Catalysed by uridine kinase: A4V11_00875.
Cytidine => CMP. dCTP + Cytidine <=> dCDP + CMP (R02371). Catalysed by uridine kinase: A4V11_00875.
Cytidine => CMP. dUTP + Cytidine <=> dUDP + CMP (R02372). Catalysed by uridine kinase: A4V11_00875.
CTP => dCTP. CTP + Formate <=> dCTP + CO2 + H2O (R11636, EC 1.1.98.6). Catalysed by ribonucleoside-triphosphate reductase (formate): A4V11_09320.
P1,P4-Bis(5'-uridyl) tetraphosphate => UTP. P1,P4-Bis(5'-uridyl) tetraphosphate + H2O <=> UTP + UMP (R00969, EC 3.6.1.17). Catalysed by bis(5'-nucleosidyl)-tetraphosphatase: A4V11_08730.
5-Methylcytosine => Thymine. 5-Methylcytosine + H2O <=> Thymine + Ammonia (R01411, EC 3.5.4.1). Catalysed by cytosine/creatinine deaminase: A4V11_07835.

[Compounds on the reference map, across all species]
UDP; DNA; RNA; CMP; CTP; L-Glutamine; UTP; Urea; beta-Alanine; UMP; Uracil; CDP; 5-Phospho-alpha-D-ribose 1-diphosphate; Carbamoyl phosphate; Thymine; Thymidine; 3-Oxopropanoate; dCMP; Orotate; Uridine; (S)-Dihydroorotate; dTDP; dTMP; dUMP; Cytosine; Malonate; 5,6-Dihydrouracil; N-Carbamoyl-L-aspartate; dCTP; dTTP; dUTP; Cytidine; Deoxyuridine; 2-Deoxy-D-ribose 1-phosphate; dCDP; Barbiturate; Deoxycytidine; 3',5'-Cyclic CMP; 3-Hydroxypropanoate; Orotidine 5'-phosphate; Pseudouridine 5'-phosphate; (R)-3-Amino-2-methylpropanoate; dUDP; 3'-UMP; Carbamate; Pseudouridine; Methylmalonate; 2',3'-Cyclic CMP; 2',3'-Cyclic UMP; 5-Methylcytosine; 3-Ureidopropionate; 5-Hydroxymethyldeoxycytidylate; 5-Methylbarbiturate; 3'-CMP; P1,P4-Bis(5'-uridyl) tetraphosphate; 2'-Deoxy-5-hydroxymethylcytidine-5'-diphosphate; 2'-Deoxy-5-hydroxymethylcytidine-5'-triphosphate; 3-Oxo-3-ureidopropanoate; (Z)-3-Ureidoacrylate peracid; (Z)-3-Peroxyaminoacrylate; Aminoacrylate; Ureidoacrylate; 3-Oxo-3-ureidoisobutyrate; (R)-5,6-Dihydrothymine; (R)-3-Ureidoisobutyrate; 3',5'-Cyclic UMP

[Modules complete in this genome]
Pyrimidine ribonucleotide biosynthesis, UMP => UDP/UTP,CDP/CTP (M00052)
Deoxyribonucleotide biosynthesis, ADP/GDP/CDP/UDP => dATP/dGTP/dCTP/dUTP (M00053)
Pyrimidine deoxyribonucleotide biosynthesis, UDP => dTTP (M00938)

[Related pathways]
Pentose phosphate pathway; Arginine biosynthesis; Alanine, aspartate and glutamate metabolism; Valine, leucine and isoleucine degradation
